One carbon pool by folate in Megasphaera hutchinsoni
Subsystem of 1588748.4 (emmamglass/ProbioticsAndWomensHealth), a genome-scale metabolic model of Megasphaera hutchinsoni. It holds 16 reactions and 11 genes.
The model file names no subsystems; reactions are grouped by the subsystem or pathway that their identifiers have in BiGG, VMH, KEGG or MetaCyc, so a group may be only a fragment of its pathway.
Gene identifiers with a prefix, such as med:MELS_1252, appear to be sequence matches in KEGG and can belong to other species.

- 5-Formyltetrahydrofolate + ATP → 5-10-Methenyltetrahydrofolate + ADP + Phosphate in the cytosol. 5-Formyltetrahydrofolate Cyclo-Ligase (EC 6.3.3.2), encoded by med:MELS_1252.
- H+ + 10-Formyltetrahydrofolate ⇌ H2O + 5-10-Methenyltetrahydrofolate in the cytosol. Methenyltetrahydrofolate Cyclohydrolase (EC 3.5.4.9), encoded by med:MELS_0985.
- NADPH + 5-10-Methenyltetrahydrofolate ⇌ NADP + 5-10-Methylenetetrahydrofolate in the cytosol. Methylenetetrahydrofolate Dehydrogenase (Nadp+) (EC 1.5.1.5), encoded by med:MELS_0985.
- NADH + H+ + 5-10-Methylenetetrahydrofolate ⇌ 5-Methyltetrahydrofolate + NAD in the cytosol. 5-Methyltetrahydrofolate:Nad+ Oxidoreductase (EC 1.5.1.20), encoded by med:MELS_0858 or bbar:RHAL1_02630.
- NADPH + H+ + 5-10-Methylenetetrahydrofolate ⇌ NADP + 5-Methyltetrahydrofolate in the cytosol. 5,10-methylenetetrahydrofolate reductase (FADH)-(NADP) (EC 1.5.1.20), encoded by med:MELS_0858 or bbar:RHAL1_02630.
- 5-Formiminotetrahydrofolate + 2 H+ ⇌ NH3 + 5-10-Methenyltetrahydrofolate in the cytosol. 5-Formiminotetrahydrofolate ammonia-lyase (cyclizing) (EC 4.3.1.4), encoded by psub:Pelsub_P2340.
- 2 H+ + Tetrahydrofolate + N-Formyl-GAR ⇌ H2O + 5-10-Methenyltetrahydrofolate + GAR in the cytosol. N2-Formyl-N1-(5-phospho-D-ribosyl)glycinamide formyltransferase (EC 2.1.2.2), encoded by med:MELS_1628.
- L-Glutamate + 5-Formyltetrahydrofolate → N-Formyl-L-glutamate + H+ + Tetrahydrofolate in the cytosol. 5-Formyltetrahydrofolate:L-glutamate N-formiminotransferase (EC 2.1.2.5), encoded by psub:Pelsub_P2340.
- Tetrahydrofolate + ATP + Formate ⇌ 10-Formyltetrahydrofolate + ADP + Phosphate in the cytosol. Formate--Tetrahydrofolate Ligase (EC 6.3.4.3), encoded by med:MELS_1837.
- L-Methionyl-tRNA + 10-Formyltetrahydrofolate ⇌ N-Formylmethionyl-tRNA + H+ + Tetrahydrofolate in the cytosol. 10-Formyltetrahydrofolate:L-methionyl-tRNA N-formyltransferase (EC 2.1.2.9), encoded by thef:E1B22_08265 or med:MELS_1760.
- Folate + 2 NADPH + 2 H+ ⇌ 2 NADP + Tetrahydrofolate in the cytosol. 5,6,7,8-Tetrahydrofolate:Nadp+ Oxidoreductase (EC 1.5.1.3), encoded by magq:MGMAQ_1565 or mhw:ACT01_05555.
- NADP + Tetrahydrofolate ⇌ NADPH + H+ + Dihydrofolate in the cytosol. 5,6,7,8-tetrahydrofolate:NADP+ oxidoreductase (EC 1.5.1.3), encoded by magq:MGMAQ_1565 or mhw:ACT01_05555.
- NAD + Dihydrofolate ⇌ NADH + H+ + Folate in the cytosol. Dihydrofolate:NAD+ oxidoreductase (EC 1.5.1.3), encoded by magq:MGMAQ_1565 or mhw:ACT01_05555.
- 2 NAD + Tetrahydrofolate ⇌ 2 NADH + 2 H+ + Folate in the cytosol. 5,6,7,8-Tetrahydrofolate:NAD+ oxidoreductase (EC 1.5.1.3), encoded by magq:MGMAQ_1565 or mhw:ACT01_05555.
- NADP + Dihydrofolate ⇌ NADPH + H+ + Folate in the cytosol. Dihydrofolate:NADP+ oxidoreductase (EC 1.5.1.3), encoded by magq:MGMAQ_1565 or mhw:ACT01_05555.
- NADH + H+ + Dihydrofolate ⇌ NAD + Tetrahydrofolate in the cytosol. 5,6,7,8-Tetrahydrofolate:NAD+ oxidoreductase (EC 1.5.1.3), encoded by magq:MGMAQ_1565 or mhw:ACT01_05555.